Pathway: Monobactam biosynthesis - Candidatus Improbicoccus pseudotrichonymphae
KEGG pathway ips00261
Organism: Candidatus Improbicoccus pseudotrichonymphae (Prokaryotes > Bacteria > Clostridia > Improbicoccus)
Projected from a reference pathway through KEGG orthologs, so not all of it need apply to this organism.
Class: Metabolism > Biosynthesis of other secondary metabolites

Reactions:
  L-Aspartate => 4-Phospho-L-aspartate. ATP + L-Aspartate <=> ADP + 4-Phospho-L-aspartate (R00480, EC 2.7.2.4). Catalysed by aspartate kinase: CfP315_0483.
  Pyruvate + L-Aspartate 4-semialdehyde => (2S,4S)-4-Hydroxy-2,3,4,5-tetrahydrodipicolinate. L-Aspartate 4-semialdehyde + Pyruvate <=> (2S,4S)-4-Hydroxy-2,3,4,5-tetrahydrodipicolinate + H2O (R10147, EC 4.3.3.7). Catalysed by 4-hydroxy-tetrahydrodipicolinate synthase: CfP315_0532.
  (2S,4S)-4-Hydroxy-2,3,4,5-tetrahydrodipicolinate => 2,3,4,5-Tetrahydrodipicolinate. 2,3,4,5-Tetrahydrodipicolinate + NAD+ + H2O <=> (2S,4S)-4-Hydroxy-2,3,4,5-tetrahydrodipicolinate + NADH + H+ (R04198, EC 1.17.1.8). Catalysed by 4-hydroxy-tetrahydrodipicolinate reductase: CfP315_0679.
  (2S,4S)-4-Hydroxy-2,3,4,5-tetrahydrodipicolinate => 2,3,4,5-Tetrahydrodipicolinate. 2,3,4,5-Tetrahydrodipicolinate + NADP+ + H2O <=> (2S,4S)-4-Hydroxy-2,3,4,5-tetrahydrodipicolinate + NADPH + H+ (R04199, EC 1.17.1.8). Catalysed by 4-hydroxy-tetrahydrodipicolinate reductase: CfP315_0679.

Other genes on the map:
  CfP315_0247: aspartate-semialdehyde dehydrogenase [K00133; EC 1.2.1.11]
